# Folate transport and metabolism - Azospirillum thermophilum
KEGG pathway azz04981
Organism: Azospirillum thermophilum (Prokaryotes > Bacteria > Alphaproteobacteria > Azospirillum)
The steps and any description are KEGG's general ones. This genome's genes are matched to them by orthology.
Class: Organismal Systems > Digestive system

[Genes]
* DEW08_04550: 5-formyltetrahydrofolate cyclo-ligase [K01934; EC 6.3.3.2]
* DEW08_07390: dihydrofolate reductase [K00287; EC 1.5.1.3]
* glyA (DEW08_15770): serine hydroxymethyltransferase [K00600; EC 2.1.2.1]
* metH (DEW08_10635): methionine synthase [K00548; EC 2.1.1.13]
